Leukotriene B4 biosynthesis in Daphoenositta chrysoptera

Class: Lipid metabolism. Proteins placed by automatic annotation (unreviewed entries).

Member: leukotriene-A4 hydrolase (EC 3.3.2.6). Genes: Lta4h (DAPCHR_R14537, A0A7K6F8Q1)
  leukotriene A4 + H2O = leukotriene B4 [RHEA:22324]
